Organism: Arcanobacterium haemolyticum DSM 20595. Proteins placed by automatic annotation (unreviewed entries).

Sub-pathway: glycine from L-serine
Step 1 of 1: glycine hydroxymethyltransferase (EC 2.1.2.1). Genes: glyA (Arch_1276, D7BK01)
  (6R)-5,10-methylene-5,6,7,8-tetrahydrofolate + glycine + H2O = (6S)-5,6,7,8-tetrahydrofolate + L-serine [RHEA:15481]

Pathway: glycine biosynthesis (amino-acid biosynthesis) in Arcanobacterium haemolyticum DSM 20595.
